Cadherin signaling - Cotesia typhae
KEGG pathway ctyp04519
Organism: Cotesia typhae (Eukaryotes > Animals > Insects > Hymenoptera)
Genes are placed on KEGG's reference pathway by orthology. The organism may not use every step.
Only part of this genome's gene assignments is listed here.

[Interactions and regulation (reference wiring, genes placed by orthology)]
- The complex of Abi + Hspc300 + Sra-1 activates Arpc5 group (Arpc5, Arpc4, Arpc3a, Arpc1, Arp3, Arp2, Arpc2).
- Arpc5 group activates 141524422 [ACTB_G1] group (141524422 [ACTB_G1], 141530979 [ACTB_G1], 141530980 [ACTB_G1], 141531031 [ACTB_G1], 141535430 [ACTB_G1]).
- Wg group (Wg, 141538574 [WNT4], 141527951 [WNT7], 141536436 [WNT11]) activates the complex of Arr + Fz2/Fz.
- The complex of Arr + Fz2/Fz activates Dsh.
- Dsh inhibits the complex of 141536649 [GSK3B] + Axn.
- P120ctn activates Vav.
- P120ctn inhibits Rho1.
- Vav activates 141529188 [CDC42] and Mtl/141526779 [RAC1]/141532221 [RAC1].
- Rho1 activates Rock2.
- Arm indirectly activates Arm.
- Arm dissociates from Alpha-cat.
- Arm activates the complex of 141536901 [TCF7L2] + 141535546 [EP300].
- 141536649 [GSK3B] inhibits Arm by phosphorylation.
- Axn activates the complex of 141536649 [GSK3B] + 141533051 [CSNK1A].
- 141530268 [NFKBIA] dissociates from Rel.
- P120ctn activates Rhogapp190.
- Rhogapp190 inhibits Rho1.
- Arm binds Alpha-cat.
- Alpha-cat binds Jub, 141524422 [ACTB_G1] group and Vinc/Actn.
- Alpha-cat activates the complex of Kibra + Mer.
- Jub indirectly activates the complex of Scalloped + Yki.
- Jub inhibits the complex of Wts + Mats.
- The complex of Wts + Mats inhibits the complex of Scalloped + Yki by phosphorylation.
- Vinc/Actn binds 141524422 [ACTB_G1] group.
- Kibra activates the complex of Wts + Mats.
- Mer activates 141531097 [SAV1].
- 141531097 [SAV1] activates Wts by phosphorylation.
- Tao activates Lic by phosphorylation.
- Lic activates 141538229 [P38] by phosphorylation.
- 141538229 [P38] activates Tao.
- Egfr indirectly activates Ras64b/Ras85d/141530162 [MRAS].
- Dsor1 activates Rl by phosphorylation.
- The complex of Abi + Hspc300 + Sra-1 activates Arpc5 group.
- 141524422 [ACTB_G1] group indirectly activates Rdl.
- 141531148 [SHOC2] activates Ras64b/Ras85d/141530162 [MRAS].
- Cad99c binds the complex of Lhfpl/141537918 [LHFPL] + 141525337 [TMIE] + 141524708 [TMC]/141527682 [TMC] + 141526964 [CIB2].
- Sans/141526332 [USH1C] binds Myo61f group (Myo61f, Myo31df, Ck, 141525038 [MYO1], 141535843 [MYO7A]).
- Wg group activates the complex of Arr + Fz2/Fz.
- The complex of Arr + Fz2/Fz indirectly activates Arm.
- Arm activates the complex of 141536901 [TCF7L2] + 141535546 [EP300].
- Ds binds Ft.
- Ft binds 141531003 [AMOTL] and 141526824 [RERE].
- Stan binds the complex of Stan + Vang.
- Kug binds 141526824 [RERE], Abi/Sra-1/Hspc300 and Ena.
- Vang activates 141524612 [PRICKLE].
- 141536436 [WNT11] activates the complex of Stan + Fz2/Fz.
- The complex of Stan + Fz2/Fz activates Dsh.
- Dsh activates Daam.
- Dsh indirectly activates Mtl/141526779 [RAC1]/141532221 [RAC1].
- Daam dissociates from Rho1.
- Rho1 indirectly activates Bsk.
- Mtl/141526779 [RAC1]/141532221 [RAC1] indirectly activates Bsk.

[Genes]
- 141538574: wingless-type MMTV integration site family, member 4 [K00408]
- 141527951: wingless-type MMTV integration site family, member 7 [K00572]
- 141536436: wingless-type MMTV integration site family, member 11 [K01384]
- Arm (141530171): catenin beta 1 [K02105]
- Axn (141526970): axin 1 [K02157]
- Dsh (141529032): segment polarity protein dishevelled [K02353]
- Fz2 (141535099): frizzled 5/8 [K02375]
- Fz (141535647): frizzled 1/7 [K02432]
- Rel (141530339): nuclear factor NF-kappa-B p105 subunit [K02580]
- Arr (141533211): (RefSeq) low-density lipoprotein receptor-related protein 6 [K03068]
- 141536649: glycogen synthase kinase-3 beta isoform X1 [K03083; EC 2.7.11.26]
- Wg (141538365): wingless-type MMTV integration site family, member 1 [K03209]
- Egfr (141536838): (RefSeq) epidermal growth factor receptor isoform X1 [K04361; EC 2.7.10.1]
- Cad96ca (141537736): (RefSeq) tyrosine kinase receptor Cad96Ca [K04362; EC 2.7.10.1]
- Dsor1 (141532628): (RefSeq) mitogen-activated protein kinase kinase 1 [K04368; EC 2.7.12.2]
- Rl (141530262): (RefSeq) mitogen-activated protein kinase rl [K04371; EC 2.7.11.24]
- 141526779: LOW QUALITY PROTEIN: ras-related protein Rac1-like [K04392]
- Mtl (141530774): (RefSeq) rac family small GTPase Mtl [K04392]
- 141532221: ras-like GTP-binding protein RhoL [K04392]
- 141529188: cdc42 homolog [K04393]
- Tao (141528183): (RefSeq) serine/threonine-protein kinase Tao isoform X1 [K04429; EC 2.7.11.1]
- Lic (141525035): (RefSeq) dual specificity mitogen-activated protein kinase kinase lic [K04432; EC 2.7.12.2]
- Bsk (141525328): (RefSeq) mitogen-activated protein kinase dJNK [K04440; EC 2.7.11.24]
- 141538229: mitogen-activated protein kinase p38b isoform X1 [K04441; EC 2.7.11.24]
- 141536901: transcription factor 7-like 2 [K04491]
- 141535546: CREB-binding protein isoform X1 [K04498; EC 2.3.1.48]
- Psn (141530505): presenilin 1 [K04505; EC 3.4.23.-]
- Vang (141527078): vang-like [K04510]
- 141524612: prickle [K04511]
- Daam (141536215): (RefSeq) disheveled-associated activator of morphogenesis-like protein isoform X1 [K04512]
- Rho1 (141526898): (RefSeq) ras-like GTP-binding protein Rho1 isoform X1 [K04513]
- Rock2 (141538176): (RefSeq) LOW QUALITY PROTEIN: rho-associated, coiled-coil containing protein kinase 2 [K04514; EC 2.7.11.39]
- Stan (141535206): cadherin EGF LAG seven-pass G-type receptor 1 [K04600]
- 141530268: NF-kappa-B inhibitor cactus-like [K04734]
- 141529394: tyrosine-protein kinase Dnt isoform X1 [K05128; EC 2.7.10.1]
- Dnt (141529395): (RefSeq) tyrosine-protein kinase Dnt [K05128; EC 2.7.10.1]
- Rdl (141528819): gamma-aminobutyric acid receptor subunit beta [K05181]
- 141526824: arginine-glutamic acid dipeptide repeats protein [K05628]
- Alpha-cat (141528359): catenin alpha [K05691]
- 141524422: actin-5C [K05692]
- 141530979: actin, clone 205 [K05692]
- 141530980: actin, muscle [K05692]
- 141531031: actin, muscle-like [K05692]
- 141535430: actin, clone 403 [K05692]
- Actn (141524051): (RefSeq) alpha actinin isoform X1 [K05699]
- Vinc (141524269): (RefSeq) vinculin isoform X1 [K05700]
- Fak (141529431): (RefSeq) protein tyrosine kinase 2 Fak isoform X1 [K05725; EC 2.7.10.2]
- Vav (141536536): guanine nucleotide exchange factor VAV [K05730]
- Rhogapp190 (141524781): (RefSeq) rho GTPase-activating protein 190 isoform X1 [K05732]
- Ena (141531265): enabled [K05746]
- Sra-1 (141528210): cytoplasmic FMR1 interacting protein [K05749]
- Abi (141537610): abl interactor 2 [K05751]
- Hspc300 (141531079): chromosome 3 open reading frame 10 [K05752]
- Arpc5 (141536514): (RefSeq) actin-related protein 2\/3 complex, subunit 5 [K05754]
- Arpc4 (141535763): (RefSeq) actin-related protein 2\/3 complex, subunit 4 [K05755]
- Arpc3a (141536942): (RefSeq) actin-related protein 2\/3 complex, subunit 3A [K05756]
- Arpc1 (141525748): (RefSeq) actin-related protein 2\/3 complex, subunit 1A [K05757]
- Arpc2 (141532486): (RefSeq) actin-related protein 2\/3 complex, subunit 2 [K05758]
- 141531003: angiomotin like [K06104]
- Pen-2 (141534408): presenilin enhancer 2 [K06170]
- Nct (141534187): nicastrin [K06171]
- Aph-1 (141529471): gamma-secretase subunit APH-1 [K06172]
- 141526179: serine/threonine-protein phosphatase PP1-gamma catalytic subunit A [K06269; EC 3.1.3.16]
- 141535478: LOW QUALITY PROTEIN: serine/threonine-protein phosphatase PP1-beta catalytic subunit [K06269; EC 3.1.3.16]
- 14-3-3epsilon (141534477): (RefSeq) tyrosine 3-monooxygenase\/tryptophan 5-monooxygenase activation protein epsilon isoform X1 [K06630]
- Mats (141530481): MOB kinase activator 1 [K06685]
- Kuz (141524585): (RefSeq) zinc-dependent metalloprotease kuz isoform X1 [K06704; EC 3.4.24.81]
- 141533310: disintegrin and metalloproteinase domain-containing protein 10 [K06704; EC 3.4.24.81]
- 141537607: disintegrin and metalloproteinase domain-containing protein 10 isoform X1 [K06704; EC 3.4.24.81]
- Ras85d (141527168): (RefSeq) ras-like protein 1 [K07827]
- Ras64b (141525271): (RefSeq) ras-like protein 2 [K07830]
- 141530162: Ras-related protein M-Ras [K07831]
- Wts (141530974): (RefSeq) serine/threonine-protein kinase warts [K08791; EC 2.7.11.1]
- 141533051: casein kinase I isoform X1 [K08957; EC 2.7.11.1]
- Scalloped (141532438): transcriptional enhancer factor [K09448]
- 141525038: unconventional myosin-Ie [K10356]
- Myo61f (141531923): (RefSeq) unconventional myosin 61F isoform X1 [K10356]
- Myo31df (141531962): (RefSeq) unconventional myosin ID [K10356]
- 141535843: myosin-VIIa-like [K10359]
- Ck (141536303): (RefSeq) unconventional myosin-VIIa ck [K10359]
- 14-3-3zeta (141525467): (RefSeq) tyrosine 3-monooxygenase\/tryptophan 5-monooxygenase activation protein zeta [K16197]
- Cad99c (141523882): protocadherin-15 [K16500]
- Kug (141533332): (RefSeq) LOW QUALITY PROTEIN: FAT atypical cadherin kugelei [K16506]
- Ds (141536735): protocadherin-16/23 [K16507]
- Ft (141528610): protocadherin Fat 4 [K16669]
- Jub (141534678): LIM domain-containing protein [K16682]
- Mer (141532308): merlin [K16684]
- Kibra (141535356): protein KIBRA [K16685]
- 141531097: scaffold protein salvador [K16686]
- Yki (141530496): transcriptional coactivator YAP1 [K16687]
- Arp2 (141525034): (RefSeq) actin-related protein 2 isoform X1 [K17260]
- Arp3 (141529099): (RefSeq) actin-related protein 3 [K18584]
- 141531148: leucine-rich repeat protein SHOC2 [K19613]
- 141526332: harmonin [K21877]
- Sans (141524715): Usher syndrome type-1G protein [K21878]
- 141524708: transmembrane channel-like protein 5 [K21988]
- 141527682: transmembrane channel-like protein 7 [K21988]
- P120ctn (141538017): catenin delta-2 [K23491]
- 141526964: calcium and integrin-binding protein 2 [K23837]
- Lhfpl (141527957): LHFPL tetraspan subfamily member protein [K23893]
- 141537918: LHFPL tetraspan subfamily member protein [K23893]
- 141525337: transmembrane inner ear expressed protein [K23907]
